# Taurine and hypotaurine metabolism - Microvirga terrae
KEGG pathway mtez00430
Organism: Microvirga terrae (Prokaryotes > Bacteria > Alphaproteobacteria > Microvirga)
Genes are placed on KEGG's reference pathway by orthology. The organism may not use every step.
Only part of this genome's gene assignments is listed here.
Class: Metabolism > Metabolism of other amino acids

Phosphate acetyltransferase-acetate kinase pathway, acetyl-CoA => acetate (module M00579, complete in this genome)
(1) Acetyl-CoA <=> Acetyl phosphate. Acetyl-CoA + Orthophosphate <=> CoA + Acetyl phosphate (R00230, EC 2.3.1.8). Catalysed by phosphate acetyltransferase: HPT29_014940, HPT29_026870.
(2) Acetyl phosphate <=> Acetate. ATP + Acetate <=> ADP + Acetyl phosphate (R00315, EC 2.7.2.1). Catalysed by acetate kinase: HPT29_014935, HPT29_026865.

Further reactions
  L-Glutamate => 2-Oxoglutarate. L-Glutamate + NAD+ + H2O <=> 2-Oxoglutarate + Ammonia + NADH + H+ (R00243, EC 1.4.1.2). Catalysed by glutamate dehydrogenase: HPT29_001830.
  Taurine => 5-L-Glutamyl-taurine. (5-L-Glutamyl)-peptide + Taurine <=> Peptide + 5-L-Glutamyl-taurine (R01687, EC 2.3.2.2). Catalysed by gamma-glutamyltranspeptidase / glutathione hydrolase: HPT29_011695, ggt (HPT29_021575).

Modules complete in this genome
  Phosphate acetyltransferase-acetate kinase pathway, acetyl-CoA => acetate (M00579)
